Lipoprotein biosynthesis (diacylglyceryl transfer) in Nocardia cerradoensis

Class: Protein modification. Proteins placed by automatic annotation (unreviewed entries).

Member: phosphatidylglycerol--prolipoprotein diacylglyceryl transferase (EC 2.5.1.145). Genes: lgt (B7C42_03783, A0A231H5G5)
  L-cysteinyl-[prolipoprotein] + a 1,2-diacyl-sn-glycero-3-phospho-(1'-sn-glycerol) = an S-1,2-diacyl-sn-glyceryl-L-cysteinyl-[prolipoprotein] + sn-glycerol 1-phosphate + H(+) [RHEA:56712]
